Lipid IV(A) biosynthesis in Hymenobacter aquaticus

Class: Glycolipid biosynthesis. Proteins placed by automatic annotation (unreviewed entries).

Sub-pathway: lipid IV(A) from (3R)-3-hydroxytetradecanoyl-[acyl-carrier-protein] and UDP-N-acetyl-alpha-D-glucosamine
Step 2 of 6: UDP-3-O-acyl-N-acetylglucosamine deacetylase (EC 3.5.1.108); 3-hydroxyacyl-[acyl-carrier-protein] dehydratase (EC 4.2.1.59). Genes: lpxC (E5K00_05190, A0A4Z0Q3L0)
  a UDP-3-O-[(3R)-3-hydroxyacyl]-N-acetyl-alpha-D-glucosamine + H2O = a UDP-3-O-[(3R)-3-hydroxyacyl]-alpha-D-glucosamine + acetate [RHEA:67816]
  a (3R)-hydroxyacyl-[ACP] = a (2E)-enoyl-[ACP] + H2O [RHEA:13097]
Step 6 of 6: tetraacyldisaccharide 4'-kinase (EC 2.7.1.130). Genes: lpxK (E5K00_02950, A0A4Z0Q2E9)
  a lipid A disaccharide + ATP = a lipid IVA + ADP + H(+) [RHEA:67840]
